Protein homeostasis > ubiquitin-proteasome system > ubiquitin-fold protein conjugation > UFM conjugation
Brachypodium distachyon, MapMan bin assignment (PLAZA 5.0)

Identifier: 19.2.2.6
Parent bin: Protein homeostasis > ubiquitin-proteasome system > ubiquitin-fold protein conjugation
Child terms with annotated genes: Protein homeostasis > ubiquitin-proteasome system > ubiquitin-fold protein conjugation > UFM conjugation > ubiquitin-fold protein (UFM) (1); Protein homeostasis > ubiquitin-proteasome system > ubiquitin-fold protein conjugation > UFM conjugation > UFM-activating E1 protein (1); Protein homeostasis > ubiquitin-proteasome system > ubiquitin-fold protein conjugation > UFM conjugation > UFM-conjugation E2 protein (1); Protein homeostasis > ubiquitin-proteasome system > ubiquitin-fold protein conjugation > UFM conjugation > UFM-ligase E3 protein (1)

Protein homeostasis > ubiquitin-proteasome system > ubiquitin-fold protein conjugation > UFM conjugation > ubiquitin-fold protein (UFM) (1):
- LOC100825496 (ubiquitin-fold modifier 1)

Protein homeostasis > ubiquitin-proteasome system > ubiquitin-fold protein conjugation > UFM conjugation > UFM-activating E1 protein (1):
LOC100824619

Protein homeostasis > ubiquitin-proteasome system > ubiquitin-fold protein conjugation > UFM conjugation > UFM-conjugation E2 protein (1):
LOC100835496

Protein homeostasis > ubiquitin-proteasome system > ubiquitin-fold protein conjugation > UFM conjugation > UFM-ligase E3 protein (1):
LOC100824688
